# Pyrimidine metabolism - Pelagerythrobacter marinus
KEGG pathway pmas00240
Organism: Pelagerythrobacter marinus (Prokaryotes > Bacteria > Alphaproteobacteria > Pelagerythrobacter)
Genes are placed on KEGG's reference pathway by orthology. The organism may not use every step.
Only part of this genome's gene assignments is listed here.
Class: Metabolism > Nucleotide metabolism

[Pyrimidine deoxyribonucleotide biosynthesis, UDP => dTTP (module M00938, complete in this genome)]
1) UDP => dUDP. dUDP + Thioredoxin disulfide + H2O <=> Thioredoxin + UDP (R02018, EC 1.17.4.1). Catalysed by ribonucleoside-diphosphate reductase alpha chain: NCF86_14060; ribonucleoside-diphosphate reductase beta chain: NCF86_14075.
2) dUDP <=> dUTP. ATP + dUDP <=> ADP + dUTP (R02331, EC 2.7.4.6). Catalysed by nucleoside-diphosphate kinase: ndk (NCF86_09760).
3) dUTP => dUMP. dUTP + H2O <=> dUMP + Diphosphate (R02100, EC 3.6.1.23). Catalysed by dUTP diphosphatase: dut (NCF86_15040).
4) dUMP => dTMP. dUMP + 5,10-Methylenetetrahydrofolate <=> Dihydrofolate + dTMP (R02101, EC 2.1.1.45). Catalysed by thymidylate synthase: thyA (NCF86_04005).
5) dTMP => dTDP. ATP + dTMP <=> ADP + dTDP (R02094, EC 2.7.4.9). Catalysed by dTMP kinase: tmk (NCF86_05670).
6) dTDP <=> dTTP. ATP + dTDP <=> ADP + dTTP (R02093, EC 2.7.4.6). Catalysed by nucleoside-diphosphate kinase: ndk.

[Pyrimidine ribonucleotide biosynthesis, UMP => UDP/UTP,CDP/CTP (module M00052, complete in this genome)]
1) UMP <=> UDP. ATP + UMP <=> ADP + UDP (R00158, EC 2.7.4.22). Catalysed by uridylate kinase: pyrH (NCF86_06345).
2) UDP <=> UTP. ATP + UDP <=> ADP + UTP (R00156, EC 2.7.4.6). Catalysed by nucleoside-diphosphate kinase: ndk.
3) UTP => CTP. ATP + UTP + Ammonia <=> ADP + Orthophosphate + CTP (R00571, EC 6.3.4.2). Catalysed by CTP synthase: NCF86_06685. Alternatively: ATP + UTP + L-Glutamine + H2O <=> ADP + Orthophosphate + CTP + L-Glutamate (R00573, EC 6.3.4.2). Catalysed by CTP synthase: NCF86_06685.
4) CTP <=> CDP. ATP + CDP <=> ADP + CTP (R00570, EC 2.7.4.6). Catalysed by nucleoside-diphosphate kinase: ndk.

[Deoxyribonucleotide biosynthesis, ADP/GDP/CDP/UDP => dATP/dGTP/dCTP/dUTP (module M00053, complete in this genome)]
1) ADP => dADP. dADP + Thioredoxin disulfide + H2O <=> Thioredoxin + ADP (R02017, EC 1.17.4.1). Catalysed by ribonucleoside-diphosphate reductase alpha chain: NCF86_14060; ribonucleoside-diphosphate reductase beta chain: NCF86_14075.
2) dADP => dATP. ATP + dADP <=> ADP + dATP (R01137, EC 2.7.4.6). Catalysed by nucleoside-diphosphate kinase: ndk.
3) New starting compound: GDP => dGDP. dGDP + Thioredoxin disulfide + H2O <=> GDP + Thioredoxin (R02019, EC 1.17.4.1). Catalysed by ribonucleoside-diphosphate reductase alpha chain: NCF86_14060; ribonucleoside-diphosphate reductase beta chain: NCF86_14075.
4) dGDP => dGTP. ATP + dGDP <=> ADP + dGTP (R01857, EC 2.7.4.6). Catalysed by nucleoside-diphosphate kinase: ndk.
5) New starting compound: CDP => dCDP. dCDP + Thioredoxin disulfide + H2O <=> Thioredoxin + CDP (R02024, EC 1.17.4.1). Catalysed by ribonucleoside-diphosphate reductase alpha chain: NCF86_14060; ribonucleoside-diphosphate reductase beta chain: NCF86_14075.
6) dCDP <=> dCTP. ATP + dCDP <=> ADP + dCTP (R02326, EC 2.7.4.6). Catalysed by nucleoside-diphosphate kinase: ndk.
7) New starting compound: UDP => dUDP. Reaction R02018 (NCF86_14060, NCF86_14075), as in step 1 of module M00938.
8) dUDP <=> dUTP. Reaction R02331 (ndk), as in step 2 of module M00938.

[De novo pyrimidine biosynthesis, glutamine (+ PRPP) => UMP (module M00051, partly present)]
1) L-Glutamine => Carbamoyl phosphate. 2 ATP + L-Glutamine + HCO3- + H2O <=> 2 ADP + Orthophosphate + L-Glutamate + Carbamoyl phosphate (R00575, EC 6.3.5.5). Catalysed by carbamoyl-phosphate synthase large subunit: carB (NCF86_05130); carbamoyl-phosphate synthase small subunit: carA (NCF86_05120).
2) Carbamoyl phosphate => N-Carbamoyl-L-aspartate. Carbamoyl phosphate + L-Aspartate <=> Orthophosphate + N-Carbamoyl-L-aspartate (R01397, EC 2.1.3.2). Catalysed by aspartate carbamoyltransferase catalytic subunit: NCF86_01625.
3) N-Carbamoyl-L-aspartate <=> (S)-Dihydroorotate. (S)-Dihydroorotate + H2O <=> N-Carbamoyl-L-aspartate (R01993, EC 3.5.2.3). Catalysed by dihydroorotase: NCF86_01630, pyrC (NCF86_08335).
4) (S)-Dihydroorotate <=> Orotate. (S)-Dihydroorotate + Quinone <=> Orotate + Hydroquinone (R01868, EC 1.3.5.2). Catalysed by dihydroorotate dehydrogenase: NCF86_12995.
5) Orotate + 5-Phospho-alpha-D-ribose 1-diphosphate <=> Orotidine 5'-phosphate. Orotidine 5'-phosphate + Diphosphate <=> Orotate + 5-Phospho-alpha-D-ribose 1-diphosphate (R01870, EC 2.4.2.10). Catalysed by orotate phosphoribosyltransferase: pyrE (NCF86_08465).
6) Orotidine 5'-phosphate => UMP. Orotidine 5'-phosphate <=> UMP + CO2 (R00965, EC 4.1.1.23). Catalysed by orotidine-5'-phosphate decarboxylase: pyrF (NCF86_07555).

[Further reactions]
- UMP => Uridine. UMP + H2O <=> Uridine + Orthophosphate (R00963, EC 3.1.3.5). Catalysed by 5'-nucleotidase: NCF86_13955; 5'/3'-nucleotidase: surE (NCF86_01475).
- dUMP => dUDP. ATP + dUMP <=> ADP + dUDP (R02098, EC 2.7.4.9). Catalysed by dTMP kinase: tmk.
- dUMP => Deoxyuridine. dUMP + H2O <=> Deoxyuridine + Orthophosphate (R02102, EC 3.1.3.5). Catalysed by 5'-nucleotidase: NCF86_13955; 5'/3'-nucleotidase: surE.
- Deoxyuridine => dUMP. ATP + Deoxyuridine <=> ADP + dUMP (R02099, EC 2.7.1.21). Catalysed by thymidine kinase: NCF86_08775.
- dTMP => Thymidine. dTMP + H2O <=> Thymidine + Orthophosphate (R01569, EC 3.1.3.5). Catalysed by 5'-nucleotidase: NCF86_13955; 5'/3'-nucleotidase: surE.
- Thymidine => dTMP. ATP + Thymidine <=> ADP + dTMP (R01567, EC 2.7.1.21). Catalysed by thymidine kinase: NCF86_08775.
- dTTP => dTMP. dTTP + H2O <=> dTMP + Diphosphate (R11323, EC 3.6.1.9, 3.6.1.-). Catalysed by nucleoside triphosphate diphosphatase: mazG (NCF86_05700); nucleoside triphosphate pyrophosphatase: NCF86_15175.
- UTP => UMP. UTP + H2O <=> UMP + Diphosphate (R00662, EC 3.6.1.9, 3.6.1.-). Catalysed by nucleoside triphosphate diphosphatase: mazG; nucleoside triphosphate pyrophosphatase: NCF86_15175; UTP pyrophosphatase: NCF86_15870.
- CTP => CMP. CTP + H2O <=> CMP + Diphosphate (R00515, EC 3.6.1.9, 3.6.1.-). Catalysed by nucleoside triphosphate diphosphatase: mazG; nucleoside triphosphate pyrophosphatase: NCF86_15175.
- CMP => Cytidine. CMP + H2O <=> Cytidine + Orthophosphate (R00511, EC 3.1.3.5). Catalysed by 5'-nucleotidase: NCF86_13955; 5'/3'-nucleotidase: surE.
- CMP <=> CDP. ATP + CMP <=> ADP + CDP (R00512, EC 2.7.4.25). Catalysed by CMP/dCMP kinase: NCF86_06830.
- dCMP => Deoxycytidine. dCMP + H2O <=> Deoxycytidine + Orthophosphate (R01664, EC 3.1.3.5). Catalysed by 5'-nucleotidase: NCF86_13955; 5'/3'-nucleotidase: surE.
- dCMP <=> dCDP. ATP + dCMP <=> ADP + dCDP (R01665, EC 2.7.4.25). Catalysed by CMP/dCMP kinase: NCF86_06830.
- 2'-Deoxy-5-hydroxymethylcytidine-5'-diphosphate => 2'-Deoxy-5-hydroxymethylcytidine-5'-triphosphate. 2'-Deoxy-5-hydroxymethylcytidine-5'-diphosphate + ATP <=> 2'-Deoxy-5-hydroxymethylcytidine-5'-triphosphate + ADP (R00139, EC 2.7.4.6). Catalysed by nucleoside-diphosphate kinase: ndk.
- Deoxycytidine => Deoxyuridine. Deoxycytidine + H2O <=> Deoxyuridine + Ammonia (R02485, EC 3.5.4.5). Catalysed by cytidine deaminase: NCF86_14835.
- dCTP => dUTP. dCTP + H2O <=> dUTP + Ammonia (R02325, EC 3.5.4.13). Catalysed by dCTP deaminase: dcd (NCF86_13285).
- Cytidine => Uridine. Cytidine + H2O <=> Uridine + Ammonia (R01878, EC 3.5.4.5). Catalysed by cytidine deaminase: NCF86_14835.
- 3'-UMP => Uridine. 3'-UMP + H2O <=> Uridine + Orthophosphate (R01877, EC 3.1.3.6). Catalysed by 5'/3'-nucleotidase: surE.
- 3'-CMP => Cytidine. 3'-CMP + H2O <=> Cytidine + Orthophosphate (R02370, EC 3.1.3.6). Catalysed by 5'/3'-nucleotidase: surE.

[Modules complete in this genome]
- Pyrimidine ribonucleotide biosynthesis, UMP => UDP/UTP,CDP/CTP (M00052)
- Deoxyribonucleotide biosynthesis, ADP/GDP/CDP/UDP => dATP/dGTP/dCTP/dUTP (M00053)
- Pyrimidine deoxyribonucleotide biosynthesis, UDP => dTTP (M00938)
